MapMan bin: Chromatin organisation > nucleosome remodeling > SWI/SNF chromatin remodeling complexes > BAF-type modules > component BRD
Species: Oropetium thomaeum
Database: MapMan bin assignment (PLAZA 5.0)
Identifier: 12.4.1.2.2
Parent bin: Chromatin organisation > nucleosome remodeling > SWI/SNF chromatin remodeling complexes > BAF-type modules

Genes assigned to this bin (2):
- Ot_Chr4_g22636
- Ot_Chr7_g13445
